Pentose phosphate pathway in Acinetobacter marinus

Class: Carbohydrate degradation. Proteins placed by automatic annotation (unreviewed entries).

Sub-pathway: D-ribose 5-phosphate from D-ribulose 5-phosphate (non-oxidative stage)
Step 1 of 1: ribose-5-phosphate isomerase (EC 5.3.1.6). Genes: rpiA (SAMN05421749_103148, A0A1G6IUI4)
  aldehydo-D-ribose 5-phosphate = D-ribulose 5-phosphate [RHEA:14657]

Sub-pathway: D-glyceraldehyde 3-phosphate and beta-D-fructose 6-phosphate from D-ribose 5-phosphate and D-xylulose 5-phosphate (non-oxidative stage)
Step 2 of 3: transaldolase (EC 2.2.1.2). Genes: SAMN05421749_101555 (A0A1G6GY91)
  D-sedoheptulose 7-phosphate + D-glyceraldehyde 3-phosphate = D-erythrose 4-phosphate + beta-D-fructose 6-phosphate [RHEA:17053]
